Rubisco shunt

Organism: Synechococcus sp. PCC 11901
Source: CyanoCyc_PCC11901 (gene list; steps from MetaCyc) (computationally predicted pathway/genome database)

Identifier: PWY-5723
Pathway class: Generation of Precursor Metabolites and Energy
Linked pathways: pyruvate -> pyruvate decarboxylation to acetyl CoA I
Expected taxonomic range: Spermatophyta
Key reactions: ribulose bisphosphate carboxylase
References: PMID 17557808, 15347783, 15592419

Summary (from the reference record of this pathway):
Oil is a major carbon reserve in most plant seeds. Conversion of carbohydrates to oil generally starts by glycolysis (either mitochondrial or cytosolic). Pyruvate, the end product of glycolysis, is further decarboxylated to acetyl-CoA, the precursor for fatty acid and oil biosynthesis. In the process, one-third of carbon is lost as CO2. An elegant experiment illustrated the existence of a Rubisco shunt [PMID 15592419]. Comparing to glycolysis, the Rubisco shunt results in an increase of carbon conversion efficiency, yielding 20% more acetyl-CoA with 40% less carbon loss. In oilseed rape, the Rubisco shunt is responsible for the production of 37% -75% of phosphoglycerate in the developing embryo.

There are three stages in the Rubisco shunt.

Stage I is composed of the non-oxidative pentose phosphate pathway (in reverse direction of what is shown in pentose phosphate pathway (non-oxidative branch)), where a series of re-arrangements of the carbon skeleton convert the six-carbon sugar β-D-fructofuranose 6-phosphate to the five-carbon sugar D-ribulose 5-phosphate, which is further converted to D-ribulose-1,5-bisphosphate. The net change is:

5 β-D-fructofuranose 6-phosphate = 6 D-ribulose-1,5-bisphosphate

Stage II is catalyzed by the carboxylase activity of Rubisco, which fixes one molecule of CO2 with one molecule of D-ribulose-1,5-bisphosphate, yielding two molecules three-carbon 3-phospho-D-glycerate. The net change is:

6 D-ribulose-1,5-bisphosphate + 6 CO2 = 12 3-phospho-D-glycerate

In stage III 3-phospho-D-glycerate is converted to pyruvate via the later steps of glycolysis. Pyruvate is further metabolized to acetyl-CoA which fuels fatty acid biosynthesis ( fatty acid biosynthesis initiation I) and seed oil ( diacylglycerol and triacylglycerol biosynthesis) accumulation. The net change is:

12 3-phospho-D-glycerate = 12 acetyl-CoA + 12 CO2

Overall, the net carbon stoichiometry via the Rubisco shunt is:

5 β-D-fructofuranose 6-phosphate = 12 acetyl-CoA + 6 CO2

Comparing to glycolysis (5 β-D-fructofuranose 6-phosphate = 10 acetyl-CoA + 10 CO2), the Rubisco shunt allows the conversion of carbohydrate into 20% more acetyl-CoA than glycolysis, and has 40% less carbon loss as CO2.

Note that there is no active Calvin-Benson-Bassham cycle following the Rubisco step in developing seeds. This allows the continuation of Rubisco shunt to stage III.

The whole pathway is located in the plastid.

Reaction steps:
1. β-D-fructofuranose 6-phosphate + D-glyceraldehyde 3-phosphate <=> D-erythrose 4-phosphate + D-xylulose 5-phosphate (EC 2.2.1.1; 2TRANSKETO-RXN)
2. β-D-fructofuranose 6-phosphate + D-erythrose 4-phosphate <=> D-sedoheptulose 7-phosphate + D-glyceraldehyde 3-phosphate (EC 2.2.1.2; TRANSALDOL-RXN)
3. D-sedoheptulose 7-phosphate + D-glyceraldehyde 3-phosphate <=> D-ribose 5-phosphate + D-xylulose 5-phosphate (EC 2.2.1.1; 1TRANSKETO-RXN)
4. D-ribose 5-phosphate <=> D-ribulose 5-phosphate (EC 5.3.1.6; RIB5PISOM-RXN)
5. D-xylulose 5-phosphate <=> D-ribulose 5-phosphate (EC 5.1.3.1; RIBULP3EPIM-RXN)
   follows step 3
6. D-ribulose 5-phosphate + ATP => H+ + D-ribulose-1,5-bisphosphate + ADP (EC 2.7.1.19; PHOSPHORIBULOKINASE-RXN)
   follows step 4
7. D-ribulose-1,5-bisphosphate + CO2 + H2O => 2 3-phospho-D-glycerate + 2 H+ (EC 4.1.1.39; RIBULOSE-BISPHOSPHATE-CARBOXYLASE-RXN)
8. 3-phospho-D-glycerate <=> 2-phospho-D-glycerate (EC 5.4.2.12; 3PGAREARR-RXN)
9. 2-phospho-D-glycerate <=> phosphoenolpyruvate + H2O (EC 4.2.1.11; 2PGADEHYDRAT-RXN)
   follows step 7
10. H+ + phosphoenolpyruvate + ADP => pyruvate + ATP (EC 2.7.1.40; PEPDEPHOS-RXN)
   follows step 7

Genes (12): FEK30_RS13440, FEK30_RS13420, FEK30_RS09250, FEK30_RS11515, FEK30_RS02435, FEK30_RS10520, FEK30_RS05675, FEK30_RS03935, FEK30_RS02995, FEK30_RS12630, FEK30_RS04410, FEK30_RS15390
